One subsystem of EMBL GEMs Gracilibacillus orientalis CGMCC 1 4250, a genome-scale metabolic model of Gracilibacillus orientalis CGMCC 1 4250: 4 reactions and 4 genes.
The model file names no subsystems; reactions are grouped by the subsystem or pathway that their identifiers have in BiGG, VMH, KEGG or MetaCyc, so a group may be only a fragment of its pathway.

reaction | equation | compartment | EC | gene rule | PMID
Adenylate kinase (Inorganic triphosphate) | AMP + Inorganic triphosphate <=> ADP + Diphosphate | cytosol | 2.7.4.3 | WP_091486126.1 | -
CMP deaminase | CMP + H+ + H2O => Ammonium + UMP | cytosol | 3.5.4.12 | WP_091483259.1 | -
CTP synthase  NH3 | ATP + Ammonium + UTP => ADP + CTP + 2 H+ + Phosphate | cytosol | 6.3.4.2 | WP_091484581.1 | -
5-Methylcytosine aminohydrolase | H+ + H2O + 5-Methylcytosine <=> Ammonium + Thymine | cytosol | 3.5.4.1 | WP_091483145.1 | -

Subsystem: Nucleotide Metabolism